Organism: Mycolicibacterium wolinskyi. Proteins placed by automatic annotation (unreviewed entries).

Other members. Genes: pafA (AFM11_22900, A0A132PI25)

Pathway: protein pupylation (protein modification) in Mycolicibacterium wolinskyi.
